Organism: Callithrix jacchus

Receptors in cell-cell communication lists:
FZD8: listed by ConnectomeDB2025; inferred from the human pair; PMID 18528331
LRP6: listed by ConnectomeDB2025; inferred from the human pair; PMID 18528331

Ligand: IGFBP4